FMN biosynthesis in Zhengella mangrovi

Class: Cofactor biosynthesis. Proteins placed by automatic annotation (unreviewed entries).

Sub-pathway: FMN from riboflavin (ATP route)
Step 1 of 1: riboflavin kinase (EC 2.7.1.26); FAD synthase (EC 2.7.7.2). Genes: CSC94_14890 (A0A2G1QLX5)
  riboflavin + ATP = FMN + ADP + H(+) [RHEA:14357]
  FMN + ATP + H(+) = FAD + diphosphate [RHEA:17237]
